Inositol phosphate metabolism in unclassified Ruminococcus (metagenomic species pangenome msp_2006)
Subsystem of Gut microbiome atlas model msp_2006, a genome-scale metabolic model of unclassified Ruminococcus (metagenomic species pangenome msp_2006). It holds 3 reactions.
The model file names no subsystems; reactions are grouped by the subsystem or pathway that their identifiers have in BiGG, VMH, KEGG or MetaCyc, so a group may be only a fragment of its pathway.

- H2O + Inositol 1,3-bisphosphate => Phosphate + H+ + Inositol 1-phosphate in the cytosol. D-myo-Inositol-1,3-bisphosphate 3-phosphohydrolase (EC 3.1.3.64), no gene assigned.
- ATP + 5-Dehydro-2-deoxy-D-gluconate => ADP + DKHP in the cytosol. ATP:5-dehydro-2-deoxy-D-gluconate 6-phosphotransferase (EC 2.7.1.92), no gene assigned.
- H2O + 1-Phosphatidyl-1D-myo-inositol 3-phosphate => Phosphate + H+ + 1-Phosphatidyl-myo-inositol in the cytosol. 1-Phosphatidyl-1D-myo-inositol 3-phosphate 3-phosphohydrolase (EC 3.1.3.64), no gene assigned.